Fatty acid biosynthesis in Vulpes vulpes

Class: Lipid metabolism. Proteins placed by automatic annotation (unreviewed entries).

Member: beta-ketoacyl-[acyl-carrier-protein] synthase I (EC 2.3.1.41). Genes: OXSM (A0A3Q7TLK8)
  a fatty acyl-[ACP] + malonyl-[ACP] + H(+) = a 3-oxoacyl-[ACP] + holo-[ACP] + CO2 [RHEA:22836]
  tetradecanoyl-[ACP] + malonyl-[ACP] + H(+) = 3-oxohexadecanoyl-[ACP] + holo-[ACP] + CO2 [RHEA:41900]
  decanoyl-[ACP] + malonyl-[ACP] + H(+) = 3-oxododecanoyl-[ACP] + holo-[ACP] + CO2 [RHEA:41868]
  hexanoyl-[ACP] + malonyl-[ACP] + H(+) = 3-oxooctanoyl-[ACP] + holo-[ACP] + CO2 [RHEA:41836]
  dodecanoyl-[ACP] + malonyl-[ACP] + H(+) = 3-oxotetradecanoyl-[ACP] + holo-[ACP] + CO2 [RHEA:41884]
  octanoyl-[ACP] + malonyl-[ACP] + H(+) = 3-oxodecanoyl-[ACP] + holo-[ACP] + CO2 [RHEA:41852]
  butanoyl-[ACP] + malonyl-[ACP] + H(+) = 3-oxohexanoyl-[ACP] + holo-[ACP] + CO2 [RHEA:41820]
Member: very-long-chain 3-oxoacyl-CoA synthase (EC 2.3.1.199). Genes: ELOVL1 (A0A3Q7RPX7), ELOVL4 (A0A3Q7TPF2), ELOVL7 (A0A3Q7TYJ2)
  a very-long-chain acyl-CoA + malonyl-CoA + H(+) = a very-long-chain 3-oxoacyl-CoA + CO2 + CoA [RHEA:32727]
Member: very-long-chain 3-oxoacyl-CoA synthase (EC 2.3.1.199). Genes: ELOVL6 (A0A3Q7T8G0)
  a very-long-chain acyl-CoA + malonyl-CoA + H(+) = a very-long-chain 3-oxoacyl-CoA + CO2 + CoA [RHEA:32727]
  hexadecanoyl-CoA + malonyl-CoA + H(+) = 3-oxooctadecanoyl-CoA + CO2 + CoA [RHEA:35315]
  (9Z)-octadecenoyl-CoA + malonyl-CoA + H(+) = 3-oxo-(11Z)-eicosenoyl-CoA + CO2 + CoA [RHEA:36511]
  (9Z,12Z,15Z)-octadecatrienoyl-CoA + malonyl-CoA + H(+) = (11Z,14Z,17Z)-3-oxoeicosatrienoyl-CoA + CO2 + CoA [RHEA:36523]
  (9Z,12Z)-octadecadienoyl-CoA + malonyl-CoA + H(+) = (11Z,14Z)-3-oxoicosa-11,14-dienoyl-CoA + CO2 + CoA [RHEA:36503]
  (9Z)-hexadecenoyl-CoA + malonyl-CoA + H(+) = 3-oxo-(11Z)-octadecenoyl-CoA + CO2 + CoA [RHEA:39675]
  dodecanoyl-CoA + malonyl-CoA + H(+) = 3-oxotetradecanoyl-CoA + CO2 + CoA [RHEA:60140]
  tetradecanoyl-CoA + malonyl-CoA + H(+) = 3-oxohexadecanoyl-CoA + CO2 + CoA [RHEA:39167]
Member: [acyl-carrier-protein] S-malonyltransferase (EC 2.3.1.39). Genes: MCAT (A0A3Q7T7Z0)
  holo-[ACP] + malonyl-CoA = malonyl-[ACP] + CoA [RHEA:41792]
Member: very-long-chain (3R)-3-hydroxyacyl-CoA dehydratase (EC 4.2.1.134). Genes: HACD3 (A0A3Q7SQH5), HACD1 (A0A3Q7UW87)
  a very-long-chain (3R)-3-hydroxyacyl-CoA = a very-long-chain (2E)-enoyl-CoA + H2O [RHEA:45812]
  (3R)-hydroxyhexadecanoyl-CoA = (2E)-hexadecenoyl-CoA + H2O [RHEA:39159]
